Pyrimidine biosynthesis in Nitrospirillum amazonense CBAmc

Genome GCF_000730165.1 (Alphaproteobacteria); 10 of 10 orthologous groups present.

- PyrB, Asparta (COG0540; Hte carbamoyltransferase, catalytic subunit): Y958_RS18085 (WP_004272168.1, 312 aa)
- PyrC, Dihydroorotase (COG0418; EC 3.5.2.3): Y958_RS03275 (WP_088870892.1, 353 aa)
- AllB, Dihydroorotase (COG0044; EC 3.5.2.3): Y958_RS16840 (WP_088873165.1, 486 aa), Y958_RS18080 (WP_088873357.1, 432 aa), Y958_RS23960 (WP_088874461.1, 472 aa)
- PyrD, Dihydroorotate dehydrogenase (COG0167; EC 1.3.5.2): Y958_RS00875 (WP_088870534.1, 355 aa), Y958_RS16825 (WP_088873162.1, 428 aa)
- PyrE, Orotate phosphoribosyltransferase (COG0461; EC 2.4.2.10): Y958_RS03270 (WP_004274107.1, 224 aa)
- PyrF, Orotidine-5'-phosphate decarboxylase (COG0284; EC 4.1.1.23): Y958_RS13310 (WP_088872346.1, 239 aa)
- Adk, Adenylate kinase (COG0563; EC 2.7.4.3): Y958_RS09125 (WP_004273658.1, 215 aa)
- PyrH, Uridylate kinase (COG0528; EC 2.7.4.22): Y958_RS08120 (WP_276328573.1, 240 aa)
- Ndk, Nucleoside diphosphate kinase (COG0105; EC 2.7.4.6): Y958_RS16810 (WP_040844830.1, 140 aa)
- PyrG, CTP synthase (UTP-ammonia lyase) (COG0504; EC 6.3.4.2): Y958_RS07940 (WP_088871573.1, 543 aa)
